MapMan bin: External stimuli response > symbiont > symbiosis signalling pathway > CCaMK-IPD3 kinase complex > component CCaMK
Species: Citrus clementina
Database: MapMan bin assignment (PLAZA 5.0)
Identifier: 26.10.1.5.1
Parent bin: External stimuli response > symbiont > symbiosis signalling pathway > CCaMK-IPD3 kinase complex

Genes assigned to this bin (1):
- LOC18040312 (calcium and calcium/calmodulin-dependent serine/threonine-protein kinase)
